Two-component system - Thalassobaculum sp. OXR-137
KEGG pathway thar02020
Organism: Thalassobaculum sp. OXR-137 (Prokaryotes > Bacteria > Alphaproteobacteria > Thalassobaculum)
The steps and any description are KEGG's general ones. This genome's genes are matched to them by orthology.
Class: Environmental Information Processing > Signal transduction

[Interactions and regulation (reference wiring, genes placed by orthology)]
Orthophosphate is linked to T8K17_05335 [phoR] (relation type not given).
T8K17_05335 [phoR] activates phoB by phosphorylation.
Potassium cation is linked to T8K17_11090 [envZ] (relation type not given).
Nitrogen is linked to T8K17_18320 [glnL] and T8K17_18310 [ntrY] (relation type not given).
T8K17_18320 [glnL] activates ntrC by phosphorylation.
ntrC induces expression of glnA group (glnA, T8K17_10065 [glnA], T8K17_22145 [glnA], T8K17_22160 [glnA]).
The complex of T8K17_20270 [cheA]/T8K17_22205 [cheA] + T8K17_03410 [mcp] group (T8K17_03410 [mcp], T8K17_06200 [mcp], T8K17_16270 [mcp], T8K17_21060 [mcp]) activates T8K17_15305 [cheB] group (T8K17_15305 [cheB], T8K17_21775 [cheB], T8K17_22195 [cheB], T8K17_02400 [cheBR]) by phosphorylation.
T8K17_15305 [cheB] group inhibits T8K17_03410 [mcp] group by demethylation.
T8K17_15200 [cheR] group (T8K17_15200 [cheR], T8K17_15310 [cheR], T8K17_21780 [cheR], T8K17_02400 [cheBR]) activates T8K17_03410 [mcp] group by methylation.
T8K17_02760 [pleC] group (T8K17_02760 [pleC], T8K17_02765 [pleC], T8K17_03510 [pleC], T8K17_06305 [pleC], T8K17_21380 [pleC], T8K17_23975 [pleC]) activates T8K17_20425 [pleD] by phosphorylation.
T8K17_20425 [pleD] is linked to 3',5'-Cyclic diGMP (relation type not given).
T8K17_23280 [cckA] activates T8K17_15290 [chpT] by phosphorylation.

[Genes]
ccoN (T8K17_09695): cytochrome-c oxidase, cbb3-type subunit I [K00404; EC 7.1.1.9]
ccoO (T8K17_09690): cytochrome c oxidase cbb3-type subunit II [K00405]
ccoP (T8K17_09680): cytochrome c oxidase cbb3-type subunit III [K00406]
petA (T8K17_11500): ubiquinol-cytochrome c reductase iron-sulfur subunit [K00411; EC 7.1.1.8]
T8K17_14700: cytochrome ubiquinol oxidase subunit I [K00425; EC 7.1.1.7]
cydB (T8K17_14705): cytochrome d ubiquinol oxidase subunit II [K00426; EC 7.1.1.7]
T8K17_15200: protein-glutamate O-methyltransferase CheR [K00575; EC 2.1.1.80]
T8K17_15310: protein-glutamate O-methyltransferase [K00575; EC 2.1.1.80]
T8K17_21780: protein-glutamate O-methyltransferase CheR [K00575; EC 2.1.1.80]
T8K17_00765: acetyl-CoA acetyltransferase [K00626; EC 2.3.1.9]
T8K17_02290: acetyl-CoA C-acetyltransferase [K00626; EC 2.3.1.9]
T8K17_10010: thiolase family protein [K00626; EC 2.3.1.9]
T8K17_20015: acetyl-CoA C-acyltransferase [K00626; EC 2.3.1.9]
T8K17_05400: [protein-PII] uridylyltransferase [K00990; EC 2.7.7.59]
T8K17_05655: CoA ester lyase [K01644; EC 4.1.3.34]
T8K17_10475: CoA ester lyase [K01644; EC 4.1.3.34]
T8K17_10065: glutamine synthetase [K01915; EC 6.3.1.2]
glnA (T8K17_17100): type I glutamate--ammonia ligase [K01915; EC 6.3.1.2]
T8K17_22145: glutamine synthetase family protein [K01915; EC 6.3.1.2]
T8K17_22160: glutamine synthetase family protein [K01915; EC 6.3.1.2]
T8K17_25485: polysaccharide biosynthesis/export family protein [K01991]
T8K17_05330: PstS family phosphate ABC transporter substrate-binding protein [K02040]
T8K17_12960: substrate-binding domain-containing protein [K02040]
T8K17_24110: COX15/CtaA family protein [K02259; EC 1.17.99.9]
dnaA (T8K17_04220): chromosomal replication initiator protein [K02313]
T8K17_07290: flagellin [K02406]
T8K17_23450: flagellin [K02406]
T8K17_20425: PleD family two-component system response regulator [K02488; EC 2.7.7.65]
motA (T8K17_17565): flagellar motor stator protein MotA [K02556]
T8K17_23530: MotA/TolQ/ExbB proton channel family protein [K02556]
rpoN (T8K17_08465): RNA polymerase sigma-54 factor [K03092]
T8K17_03410: methyl-accepting chemotaxis protein [K03406]
T8K17_06200: HAMP domain-containing methyl-accepting chemotaxis protein [K03406]
T8K17_16270: methyl-accepting chemotaxis protein [K03406]
T8K17_21060: methyl-accepting chemotaxis protein [K03406]
T8K17_20270: chemotaxis protein CheW [K03407; EC 2.7.13.3]
T8K17_22205: Hpt domain-containing protein [K03407; EC 2.7.13.3]
T8K17_15305: chemotaxis response regulator protein-glutamate methylesterase [K03412; EC 3.1.1.61, 3.5.1.44]
T8K17_21775: CheB methylesterase domain-containing protein [K03412; EC 3.1.1.61, 3.5.1.44]
T8K17_22195: response regulator [K03412; EC 3.1.1.61, 3.5.1.44]
T8K17_00605: DegQ family serine endoprotease [K04771; EC 3.4.21.107]
T8K17_20240: Do family serine endopeptidase [K04771; EC 3.4.21.107]
msrP (T8K17_11575): methionine sulfoxide reductase catalytic subunit [K07147; EC 1.8.-.-]
T8K17_05335: ATP-binding protein [K07636; EC 2.7.13.3]
T8K17_11090: ATP-binding protein [K07638; EC 2.7.13.3]
T8K17_21975: HAMP domain-containing sensor histidine kinase [K07640; EC 2.7.13.3]
phoB (T8K17_05305): two-component system, OmpR family, phosphate regulon response regulator PhoB [K07657]
T8K17_18320: ATP-binding protein [K07708; EC 2.7.13.3]
ntrC (T8K17_18315): two-component system, NtrC family, nitrogen regulation response regulator GlnG [K07712]
T8K17_02760: PAS-domain containing protein [K07716; EC 2.7.13.3]
T8K17_02765: ATP-binding protein [K07716; EC 2.7.13.3]
T8K17_03510: HAMP domain-containing sensor histidine kinase [K07716; EC 2.7.13.3]
T8K17_06305: HAMP domain-containing sensor histidine kinase [K07716; EC 2.7.13.3]
T8K17_21380: ATP-binding protein [K07716; EC 2.7.13.3]
T8K17_23975: histidine kinase dimerization/phospho-acceptor domain-containing protein [K07716; EC 2.7.13.3]
T8K17_07450: tripartite tricarboxylate transporter permease [K07793]
T8K17_13970: tripartite tricarboxylate transporter permease [K07793]
T8K17_16015: tripartite tricarboxylate transporter permease [K07793]
T8K17_24350: tripartite tricarboxylate transporter permease [K07793]
T8K17_25365: tripartite tricarboxylate transporter permease [K07793]
T8K17_08130: tripartite tricarboxylate transporter TctB family protein [K07794]
T8K17_13975: tripartite tricarboxylate transporter TctB family protein [K07794]
T8K17_16000: tripartite tricarboxylate transporter TctB family protein [K07794]
T8K17_07460: tripartite tricarboxylate transporter substrate binding protein [K07795]
T8K17_08125: tripartite tricarboxylate transporter substrate binding protein [K07795]
T8K17_25360: tripartite tricarboxylate transporter substrate binding protein [K07795]
T8K17_02995: cytochrome c family protein [K08738]
T8K17_11700: c-type cytochrome [K08738]
pufA (T8K17_11790): light-harvesting antenna LH1, alpha subunit [K08926]
pufB (T8K17_11785): light-harvesting antenna LH1, beta subunit [K08927]
pufL (T8K17_11795): photosynthetic reaction center subunit L [K08928]
pufM (T8K17_11800): photosynthetic reaction center subunit M [K08929]
T8K17_23535: sigma-54 dependent transcriptional regulator [K10943]
T8K17_07055: TRAP transporter substrate-binding protein [K11688]
dctP (T8K17_15570): TRAP transporter substrate-binding protein DctP [K11688]
T8K17_19085: TRAP transporter substrate-binding protein [K11688]
T8K17_21335: TRAP transporter small permease [K11689]
T8K17_17870: TolC family outer membrane protein [K12340]
T8K17_22555: TolC family protein [K12340]
T8K17_23280: response regulator [K13587; EC 2.7.13.3]
T8K17_15290: histidine phosphotransferase family protein [K13588]
T8K17_18310: PAS domain-containing sensor histidine kinase [K13598; EC 2.7.13.3]
T8K17_02400: chemotaxis protein CheB [K13924; EC 2.1.1.80, 3.1.1.61]
puhA (T8K17_11845): photosynthetic reaction center subunit H [K13991]
T8K17_09095: stimulus-sensing domain-containing protein [K14980; EC 2.7.13.3]
T8K17_03665: ActS/PrrB/RegB family redox-sensitive histidine kinase [K15011; EC 2.7.13.3]
